A KEGG organism pathway
Organism: Clostridium tetani 12124569 (Prokaryotes > Bacteria > Clostridia > Clostridium)
The steps and any description are KEGG's general ones. This genome's genes are matched to them by orthology.

Reactions
  Nicotinate D-ribonucleotide <=> Deamino-NAD+. ATP + Nicotinate D-ribonucleotide <=> Diphosphate + Deamino-NAD+ (R03005, EC 2.7.7.18). Catalysed by nicotinate-nucleotide adenylyltransferase: nadD (BN906_02253).
  Deamino-NAD+ => NAD+. ATP + Deamino-NAD+ + L-Glutamine + H2O <=> AMP + Diphosphate + NAD+ + L-Glutamate (R00257, EC 6.3.5.1). Catalysed by NAD+ synthase (glutamine-hydrolysing): nadE_1 (BN906_00710), nadE_2 (BN906_00711).
  Nicotinate D-ribonucleotide <=> Nicotinate. Nicotinate D-ribonucleotide + Diphosphate + ADP + Orthophosphate <=> Nicotinate + 5-Phospho-alpha-D-ribose 1-diphosphate + ATP + H2O + H+ (R01724, EC 6.3.4.21). Catalysed by nicotinate phosphoribosyltransferase: BN906_01045.
  Nicotinate D-ribonucleotide => Nicotinate D-ribonucleoside. Nicotinate D-ribonucleotide + H2O <=> Nicotinate D-ribonucleoside + Orthophosphate (R03346, EC 3.1.3.5). Catalysed by 5'/3'-nucleotidase: BN906_00128; 5'-nucleotidase / UDP-sugar diphosphatase: BN906_02188.
  Nicotinate D-ribonucleoside <=> Nicotinate. Nicotinate D-ribonucleoside + Orthophosphate <=> Nicotinate + alpha-D-Ribose 1-phosphate + H+ (R02295, EC 2.4.2.1). Catalysed by purine-nucleoside phosphorylase: BN906_01695; purine-nucleoside phosphorylase: deoD (BN906_01512).
  Deamino-NAD+ => Nicotinate D-ribonucleotide. Deamino-NAD+ + H2O <=> AMP + Nicotinate D-ribonucleotide (R03004, EC 3.6.1.22). Catalysed by NAD+ diphosphatase: BN906_00015.
  Nicotinamide => Nicotinate. Nicotinamide + H2O <=> Nicotinate + Ammonia (R01268, EC 3.5.1.19). Catalysed by nicotinamidase/pyrazinamidase: BN906_00734.
  NAD+ => Nicotinamide D-ribonucleotide. NAD+ + H2O <=> AMP + Nicotinamide D-ribonucleotide (R00103, EC 3.6.1.22). Catalysed by NAD+ diphosphatase: BN906_00015.
  Nicotinamide D-ribonucleotide <=> NAD+. ATP + Nicotinamide D-ribonucleotide <=> Diphosphate + NAD+ (R00137, EC 2.7.7.18). Catalysed by nicotinate-nucleotide adenylyltransferase: nadD.
  NAD+ => NADP+. ATP + NAD+ <=> ADP + NADP+ (R00104, EC 2.7.1.23). Catalysed by NAD+ kinase: BN906_01708.
  NAD+ => Nicotinamide. NAD+ + Histone N6-acetyl-L-lysine + H2O <=> Nicotinamide + Histone-L-lysine + O-Acetyl-ADP-ribose + H+ (R10633, EC 2.3.1.286). Catalysed by NAD-dependent protein deacetylase/lipoamidase: BN906_00212.
  NAD+ => Nicotinamide. NAD+ + Protein N6-acetyl-L-lysine + H2O <=> Nicotinamide + Protein lysine + O-Acetyl-ADP-ribose + H+ (R10634, EC 2.3.1.286). Catalysed by NAD-dependent protein deacetylase/lipoamidase: BN906_00212.
  Nicotinamide D-ribonucleotide => Nicotinamide-beta-riboside. Nicotinamide D-ribonucleotide + H2O <=> Nicotinamide-beta-riboside + Orthophosphate (R02323, EC 3.1.3.5). Catalysed by 5'/3'-nucleotidase: BN906_00128; 5'-nucleotidase / UDP-sugar diphosphatase: BN906_02188.
  Nicotinamide-beta-riboside <=> Nicotinamide. Nicotinamide-beta-riboside + Orthophosphate <=> Nicotinamide + alpha-D-Ribose 1-phosphate (R02294, EC 2.4.2.1). Catalysed by purine-nucleoside phosphorylase: BN906_01695; purine-nucleoside phosphorylase: deoD.

This pathway is Nicotinate and nicotinamide metabolism - Clostridium tetani 12124569.
KEGG pathway ctet00760
Class: Metabolism > Metabolism of cofactors and vitamins
